Cell cycle organisation > DNA replication > preinitiation > MCM replicative DNA helicase complex > component MCM2
Spirodela polyrhiza, MapMan bin assignment (PLAZA 5.0)

Identifier: 13.2.1.2.1
Parent bin: Cell cycle organisation > DNA replication > preinitiation > MCM replicative DNA helicase complex

Genes assigned to this bin (1):
- Spipo4G0030900
